One subsystem of EMBL GEMs Clostridium josui JCM 17888, a genome-scale metabolic model of Clostridium josui JCM 17888: 3 reactions and 6 genes.
The model file names no subsystems; reactions are grouped by the subsystem or pathway that their identifiers have in BiGG, VMH, KEGG or MetaCyc, so a group may be only a fragment of its pathway.

1. Methylglyoxal synthase, EC 4.2.3.3
   Dihydroxyacetone phosphate -> Methylglyoxal + Phosphate  (cytosol)
   Genes: WP_024831943.1 or WP_024832677.1 or WP_024833626.1 (can also be spontaneous)

2. Lactoylglutathione lyase, EC 4.4.1.5
   Reduced glutathione + Methylglyoxal -> (R)-S-Lactoylglutathione  (cytosol)
   Genes: WP_024831253.1

3. Hydroxyacylglutathione hydrolase, EC 3.1.2.6
   H2O + (R)-S-Lactoylglutathione -> Reduced glutathione + H+ + D-Lactate  (cytosol)
   Genes: WP_024831247.1 or WP_024831793.1

Genes: WP_024831247.1, WP_024831793.1, WP_024831253.1, WP_024831943.1, WP_024832677.1, WP_024833626.1

Subsystem: Methylglyoxal Metabolism